Organism: Schrenkiella parvula
Source: MapMan bin assignment (PLAZA 5.0)

Genes assigned to this bin (4):
Sp6g03800, Sp6g16630, Sp7g25130, Sp7g19350

MapMan bin: Cell cycle organisation > cytokinesis > preprophase microtubule organization > microtubule-based motor protein (Kinesin-14)
Identifier: 13.4.1.6
Parent bin: Cell cycle organisation > cytokinesis > preprophase microtubule organization
